Organism: Solanum melongena
Source: EggplantCyc enzyme list, placed on PMN pathways by enzyme name (computationally predicted pathway/genome database)

Reaction steps:
1. 2 glutathione + an oxidized glutaredoxin => glutathione disulfide + a reduced glutaredoxin (EC 1.8.4; spontaneous)
2. a protein with a disulfide bond + a reduced glutaredoxin => a protein with reduced L-cysteine residues + an oxidized glutaredoxin (EC 1.8.4)
   enzyme: glutaredoxin, encoded by SME2.5_00514.1_G00004.1, SME2.5_05606.1_G00004.1, SME2.5_05793.1_G00005.1, SME2.5_00656.1_G00013.1, SME2.5_00027.1_G00019.1

Genes (5): SME2.5_00514.1_G00004.1, SME2.5_05606.1_G00004.1, SME2.5_05793.1_G00005.1, SME2.5_00656.1_G00013.1, SME2.5_00027.1_G00019.1

Pathway name: glutathione-glutaredoxin redox reactions

Identifier: GLUT-REDOX-PWY
Pathway class: Reductant Biosynthesis
Evidence in the reference record: experimental

Summary (from the reference record of this pathway):
General background Thiols play several major roles in the cell; they help maintain the redox balance, keep a reduced environment, fight reactive oxygen and nitrogen species, and they are involved in the detoxification of many other toxins and stress-inducing factors (see glutathione-mediated detoxification ). In most organisms, the major thiol is the tripeptide glutathione (γ-Glu-Cys-Gly, known as GSH). Most of the glutathione pool is kept in its reduced form. For example, in E. coli, the ratio of reduced to oxidized glutathione is 200:1[PMID 11544348]. The functionality of GSH largely depends on its being in a reduced form. About this pathway Oxidative damage to proteins often results in the formation of mixed disulfides within the polypetides. A primary defense against this damage is mediated by the action of GSH-dependent thiol-disulfide oxidoreductases, also called thioltransferases and best known as glutaredoxins (Grx). These proteins reduce the protein disulfide groups back to their native form [PMID 9571241]. Functional glutaredoxins have been identified in poplar. In vitro assays have confirmed the ability of at least one poplar Grx to can transfer electrons to selected enzymes [PMID 12626113] and GSH and glutathione reductase are added to these reactions to maintain a pool of reduced glutaredoxin [PMID 14675753]. The glutaredoxins, which are oxidized during this process, are reduced back to active form with electrons that are donated by reduced GSH molecules. In this reaction, two molecules of the reduced form GSH are oxidized, condensing into the single molecule glutathione disulfide. The disulfide is reduced back into two individual GSH molecules by the action of the enzyme glutathione reductase. Protein structure determination experiments provide evidence that poplar Grx binds to GSH [PMID 12777768, 17460036]. Another redox cycle involving glutathione, which is found in eukaryotic organisms, is described in glutathione-peroxide redox reactions.
